Organism: Zea mays
Source: MapMan bin assignment (PLAZA 5.0)

Genes assigned to this bin (1):
- LOC100277946 (uncharacterized LOC100277946)

MapMan bin: Amino acid metabolism > degradation > arginine > urease
Identifier: 4.2.1.2
Parent bin: Amino acid metabolism > degradation > arginine
